D-Alanine metabolism in unclassified Eisenbergiella (metagenomic species pangenome msp_0085)
Subsystem of Gut microbiome atlas model msp_0085, a genome-scale metabolic model of unclassified Eisenbergiella (metagenomic species pangenome msp_0085). It holds 3 reactions.
The model file names no subsystems; reactions are grouped by the subsystem or pathway that their identifiers have in BiGG, VMH, KEGG or MetaCyc, so a group may be only a fragment of its pathway.

1. L-Alanine racemase (rxn00283), EC 5.1.1.1
   L-Alanine <-> D-Alanine  (cytosol)

2. D-Alanine:2-oxoglutarate aminotransferase (rxn00849), EC 2.6.1.21
   2-Oxoglutarate + D-Alanine <-> Pyruvate + D-Glutamate  (cytosol)

3. D-AlanineD-Alanine ligase (ADP-forming) (rxn00851), EC 6.3.2.4
   ATP + 2 D-Alanine -> ADP + Phosphate + H+ + Ala-Ala  (cytosol)